Organism: Mus musculus (translated from human by orthology)
Evidence: text mining, prediction, high-throughput screens or automatic expansion of pathway diagrams; not curated as such by hand

Text-mined or predicted regulation:
1. Sp1 induces transcription of [this gene product] [ExTRI; PMID 17443681]
2. Tp73 (Tumor protein p73) induces transcription of [this gene product] [GEREDB; PMID 11891335]
3. Transcription factors without a cited paper, each regulates transcription of [this gene product]: Cebpa, Spi1 [ARACNe-GTEx, PAZAR, DoRothEA confidence D]; Ctcf, E2f1, E2f4, Esr1, Ets1, Fos, Foxa1, Gata3, Hif1a, Hnf4a, Mitf, Prdm14, Sox2, Stat1, Vdr [PAZAR, DoRothEA confidence D]; Egr1, Foxp1, Tfap2c [HOCOMOCO, PAZAR, DoRothEA confidence C]; Zbtb7a [ReMap, DoRothEA confidence D]; Znf263 [PAZAR, ReMap, DoRothEA confidence B]
4. Phosphorylation at Ser27 by Kcne2 [REACH; PMID 19077539]

Target: Kcnq1
Identifier: P97414
Protein name: Potassium voltage-gated channel subfamily KQT member 1